Riboflavin biosynthesis in Pseudoxanthomonas suwonensis

Class: Cofactor biosynthesis. Proteins placed by automatic annotation (unreviewed entries).

Sub-pathway: 2-hydroxy-3-oxobutyl phosphate from D-ribulose 5-phosphate
Step 1 of 1: 3,4-dihydroxy-2-butanone-4-phosphate synthase (EC 4.1.99.12). Genes: ribB (WQ53_11430, A0A0E3UNK7)
  D-ribulose 5-phosphate = (2S)-2-hydroxy-3-oxobutyl phosphate + formate + H(+) [RHEA:18457]

Sub-pathway: 5-amino-6-(D-ribitylamino)uracil from GTP
Step 2 of 4: diaminohydroxyphosphoribosylaminopyrimidine deaminase (EC 3.5.4.26); 5-amino-6-(5-phosphoribosylamino)uracil reductase (EC 1.1.1.193). Genes: WQ53_11420 (A0A0E3Z2A1)
  2,5-diamino-6-hydroxy-4-(5-phosphoribosylamino)-pyrimidine + H2O + H(+) = 5-amino-6-(5-phospho-D-ribosylamino)uracil + NH4(+) [RHEA:21868]
  5-amino-6-(5-phospho-D-ribitylamino)uracil + NADP(+) = 5-amino-6-(5-phospho-D-ribosylamino)uracil + NADPH + H(+) [RHEA:17845]

Sub-pathway: riboflavin from 2-hydroxy-3-oxobutyl phosphate and 5-amino-6-(D-ribitylamino)uracil
Step 1 of 2: 6,7-dimethyl-8-ribityllumazine synthase (EC 2.5.1.78). Genes: ribH (WQ53_11435, A0A0E3Z2D3)
  (2S)-2-hydroxy-3-oxobutyl phosphate + 5-amino-6-(D-ribitylamino)uracil = 6,7-dimethyl-8-(1-D-ribityl)lumazine + phosphate + 2 H2O + H(+) [RHEA:26152]
